O-Antigen nucleotide sugar biosynthesis - Tyto alba (Barn owl)
KEGG pathway tala00541
Organism: Tyto alba (Barn owl) (Eukaryotes > Animals > Birds > Strigiformes)
Genes are placed on KEGG's reference pathway by orthology. The organism may not use every step.
Class: Metabolism > Glycan biosynthesis and metabolism

[CMP-Neu5Ac/Neu5Gc biosynthesis, animals, UDP-GlcNAc => CMP-Neu5Ac => CMP-Neu5Gc (module M00955, complete in this genome)]
Step 1: UDP-N-acetyl-alpha-D-glucosamine => N-Acetyl-D-mannosamine. UDP-N-acetyl-alpha-D-glucosamine + H2O <=> N-Acetyl-D-mannosamine + UDP (R00414, EC 3.2.1.183). Catalysed by bifunctional UDP-N-acetylglucosamine 2-epimerase / N-acetylmannosamine kinase: GNE (104355506).
Step 2: N-Acetyl-D-mannosamine => N-Acetyl-D-mannosamine 6-phosphate. ATP + N-Acetyl-D-mannosamine <=> ADP + N-Acetyl-D-mannosamine 6-phosphate (R02705, EC 2.7.1.60). Catalysed by bifunctional UDP-N-acetylglucosamine 2-epimerase / N-acetylmannosamine kinase: GNE.
Step 3: N-Acetyl-D-mannosamine 6-phosphate <=> N-Acetylneuraminate 9-phosphate. N-Acetylneuraminate 9-phosphate + Orthophosphate <=> N-Acetyl-D-mannosamine 6-phosphate + Phosphoenolpyruvate + H2O (R04435, EC 2.5.1.56, 2.5.1.57). Catalysed by sialic acid synthase: NANS (104366421).
Step 4: N-Acetylneuraminate 9-phosphate => N-Acetylneuraminate. N-Acetylneuraminate 9-phosphate + H2O <=> N-Acetylneuraminate + Orthophosphate (R01805, EC 3.1.3.29). Catalysed by N-acylneuraminate-9-phosphatase: NANP (104355713).
Step 5: N-Acetylneuraminate <=> CMP-N-acetylneuraminate. CTP + N-Acetylneuraminate <=> Diphosphate + CMP-N-acetylneuraminate (R01117, EC 2.7.7.43). Catalysed by N-acylneuraminate/3-deoxy-D-glycero-D-galacto-nononate cytidylyltransferase: CMAS (104360103).
Step 6: CMP-N-acetylneuraminate => CMP-N-glycoloylneuraminate. Reaction R01115. No gene is listed for this step.

[GDP-L-Fuc biosynthesis, GDP-Man => GDP-L-Fuc (module M01016, complete in this genome)]
Step 1: GDP-mannose => GDP-4-dehydro-6-deoxy-D-mannose. GDP-mannose <=> GDP-4-dehydro-6-deoxy-D-mannose + H2O (R00888, EC 4.2.1.47). Catalysed by GDPmannose 4,6-dehydratase: GMDS (104359299).
Step 2: GDP-4-dehydro-6-deoxy-D-mannose => GDP-L-fucose. GDP-L-fucose + NADP+ <=> GDP-4-dehydro-6-deoxy-D-mannose + NADPH + H+ (R05692, EC 1.1.1.271). Catalysed by GDP-L-fucose synthase: GFUS (104367708), 122152714.

[Further reactions]
- UDP-glucose => UDP-glucuronate. UDP-glucose + H2O + 2 NAD+ <=> UDP-glucuronate + 2 NADH + 2 H+ (R00286, EC 1.1.1.22). Catalysed by UDPglucose 6-dehydrogenase: UGDH (104355874).
- dTDP-glucose => dTDP-4-oxo-6-deoxy-D-glucose. dTDP-glucose <=> dTDP-4-oxo-6-deoxy-D-glucose + H2O (R06513, EC 4.2.1.46). Catalysed by dTDP-glucose 4,6-dehydratase: TGDS (104364343).
- D-Mannose 6-phosphate => 3-Deoxy-D-glycero-D-galacto-non-2-ulopyranosonate 9-phosphate. Phosphoenolpyruvate + D-Mannose 6-phosphate + H2O <=> 3-Deoxy-D-glycero-D-galacto-non-2-ulopyranosonate 9-phosphate + Orthophosphate (R11439, EC 2.5.1.132). Catalysed by sialic acid synthase: NANS.
- 3-Deoxy-D-glycero-D-galacto-non-2-ulopyranosonate => CMP-3-deoxy-D-glycero-D-galacto-non-2-ulopyranosonate. CTP + 3-Deoxy-D-glycero-D-galacto-non-2-ulopyranosonate <=> Diphosphate + CMP-3-deoxy-D-glycero-D-galacto-non-2-ulopyranosonate (R11441, EC 2.7.7.92). Catalysed by N-acylneuraminate/3-deoxy-D-glycero-D-galacto-nononate cytidylyltransferase: CMAS.
- D-Mannose 1-phosphate <=> GDP-mannose. GTP + D-Mannose 1-phosphate <=> Diphosphate + GDP-mannose (R00885, EC 2.7.7.13). Catalysed by mannose-1-phosphate guanylyltransferase: GMPPA (104358759), GMPPB (116964458).
- N-Glycoloyl-neuraminate <=> CMP-N-glycoloylneuraminate. CTP + N-Glycoloyl-neuraminate <=> Diphosphate + CMP-N-glycoloylneuraminate (R04215, EC 2.7.7.43). Catalysed by N-acylneuraminate/3-deoxy-D-glycero-D-galacto-nononate cytidylyltransferase: CMAS.
- Ferricytochrome b5 => Ferrocytochrome b5. NADH + 2 Ferricytochrome b5 <=> NAD+ + 2 Ferrocytochrome b5 + H+ (R00100, EC 1.6.2.2). Catalysed by cytochrome-b5 reductase: 104358621, 104358626, 104363070, CYB5R5 (104367900).
- N-Acetylneuraminate => N-Acetyl-D-mannosamine. N-Acetylneuraminate <=> N-Acetyl-D-mannosamine + Pyruvate (R01811, EC 4.1.3.3). Catalysed by N-acetylneuraminate lyase: NPL (104367881).
- D-Glucose 1-phosphate <=> UDP-glucose. UTP + D-Glucose 1-phosphate <=> Diphosphate + UDP-glucose (R00289, EC 2.7.7.9). Catalysed by UTP--glucose-1-phosphate uridylyltransferase: UGP2 (104357019).
- N-Acetyl-alpha-D-glucosamine 1-phosphate => UDP-N-acetyl-alpha-D-glucosamine. UTP + N-Acetyl-alpha-D-glucosamine 1-phosphate <=> Diphosphate + UDP-N-acetyl-alpha-D-glucosamine (R00416, EC 2.7.7.23). Catalysed by UDP-N-acetylglucosamine/UDP-N-acetylgalactosamine diphosphorylase: UAP1 (104360516), UAP1L1 (104367260).

[Modules complete in this genome]
- CMP-Neu5Ac/Neu5Gc biosynthesis, animals, UDP-GlcNAc => CMP-Neu5Ac => CMP-Neu5Gc (M00955)
- GDP-L-Fuc biosynthesis, GDP-Man => GDP-L-Fuc (M01016)
